Phenylpropanoid biosynthesis in Capsicum baccatum

Class: Aromatic compound metabolism. Proteins placed by automatic annotation (unreviewed entries).

Member: caffeoyl-CoA O-methyltransferase (EC 2.1.1.104). Genes: CQW23_32878 (A0A2G2V3G1), CQW23_32880 (A0A2G2V3I5)
  (E)-caffeoyl-CoA + S-adenosyl-L-methionine = (E)-feruloyl-CoA + S-adenosyl-L-homocysteine + H(+) [RHEA:16925]
Other members. Genes: CQW23_32879 (A0A2G2V3F3), CQW23_21447 (A0A2G2VY09), CQW23_18994 (A0A2G2W4I3), CQW23_20645 (A0A2G2W977), CQW23_09733 (A0A2G2WXJ7), CQW23_09730 (A0A2G2WXL9), CQW23_09734 (A0A2G2WXM5), CQW23_09729 (A0A2G2WXN2), CQW23_09726 (A0A2G2WXT0), CQW23_10085 (A0A2G2WYM3)
